Organism: Fannyhessea vaginae DSM 15829. Proteins placed by automatic annotation (unreviewed entries).

Member: pyridoxal 5'-phosphate synthase (glutamine hydrolyzing) (EC 4.3.3.6). Genes: pdxS (HMPREF0091_10980, F1T680)
  aldehydo-D-ribose 5-phosphate + D-glyceraldehyde 3-phosphate + L-glutamine = pyridoxal 5'-phosphate + L-glutamate + phosphate + 3 H2O + H(+) [RHEA:31507]

Pathway: pyridoxal 5'-phosphate biosynthesis (cofactor biosynthesis) in Fannyhessea vaginae DSM 15829.
